# Protein modification > phosphorylation > CMGC protein kinase superfamily > CK-II protein kinase heterodimer

Organism: Lotus japonicus
Source: MapMan bin assignment (PLAZA 5.0)

Protein modification > phosphorylation > CMGC protein kinase superfamily > CK-II protein kinase heterodimer > catalytic subunit alpha (3):
Lj2g0018988 Lj4g0002812 Lj4g0020247

Protein modification > phosphorylation > CMGC protein kinase superfamily > CK-II protein kinase heterodimer > regulatory subunit beta (2):
- Lj2g0013879
- Lj4g0018043

Identifier: 18.4.3.9
Parent bin: Protein modification > phosphorylation > CMGC protein kinase superfamily
Child terms with annotated genes: Protein modification > phosphorylation > CMGC protein kinase superfamily > CK-II protein kinase heterodimer > catalytic subunit alpha (3); Protein modification > phosphorylation > CMGC protein kinase superfamily > CK-II protein kinase heterodimer > regulatory subunit beta (2)
